Organism: Oropetium thomaeum
Source: PlantRegMap
Method: promoter scan with the factor's binding motif, no further support

Genes with the motif in their promoter (185):
Oropetium_20150105_00185, Oropetium_20150105_00634, Oropetium_20150105_00668, Oropetium_20150105_01008, Oropetium_20150105_01018, Oropetium_20150105_01138, Oropetium_20150105_01337, Oropetium_20150105_01658, Oropetium_20150105_01809, Oropetium_20150105_01854, Oropetium_20150105_02185, Oropetium_20150105_02186, Oropetium_20150105_02208, Oropetium_20150105_02261, Oropetium_20150105_02333, Oropetium_20150105_02362, Oropetium_20150105_02508, Oropetium_20150105_02647, Oropetium_20150105_02711, Oropetium_20150105_02713, Oropetium_20150105_02791, Oropetium_20150105_03065, Oropetium_20150105_03266, Oropetium_20150105_03566, Oropetium_20150105_03650,
Oropetium_20150105_03734, Oropetium_20150105_03863, Oropetium_20150105_03887, Oropetium_20150105_03926, Oropetium_20150105_04003, Oropetium_20150105_04032, Oropetium_20150105_04342, Oropetium_20150105_04580, Oropetium_20150105_04634, Oropetium_20150105_04652, Oropetium_20150105_04905, Oropetium_20150105_05096, Oropetium_20150105_05303, Oropetium_20150105_05315, Oropetium_20150105_05414, Oropetium_20150105_05462, Oropetium_20150105_05519, Oropetium_20150105_05796, Oropetium_20150105_06145, Oropetium_20150105_06151, Oropetium_20150105_06280, Oropetium_20150105_06444, Oropetium_20150105_06518, Oropetium_20150105_06590, Oropetium_20150105_06894,
Oropetium_20150105_06903, Oropetium_20150105_07048, Oropetium_20150105_07054, Oropetium_20150105_07101, Oropetium_20150105_07413, Oropetium_20150105_07492, Oropetium_20150105_07615, Oropetium_20150105_07759, Oropetium_20150105_07768, Oropetium_20150105_07796, Oropetium_20150105_07838, Oropetium_20150105_07936, Oropetium_20150105_08083, Oropetium_20150105_08205, Oropetium_20150105_08360, Oropetium_20150105_08531, Oropetium_20150105_08958, Oropetium_20150105_08969, Oropetium_20150105_09031, Oropetium_20150105_09363, Oropetium_20150105_09497, Oropetium_20150105_09701, Oropetium_20150105_09775, Oropetium_20150105_09891, Oropetium_20150105_10679,
Oropetium_20150105_10701, Oropetium_20150105_10719, Oropetium_20150105_10790, Oropetium_20150105_10791, Oropetium_20150105_10986, Oropetium_20150105_11260, Oropetium_20150105_11418, Oropetium_20150105_11496, Oropetium_20150105_11497, Oropetium_20150105_11594, Oropetium_20150105_11737, Oropetium_20150105_11787, Oropetium_20150105_11951, Oropetium_20150105_12007, Oropetium_20150105_12149, Oropetium_20150105_12230, Oropetium_20150105_12366, Oropetium_20150105_12412, Oropetium_20150105_12494, Oropetium_20150105_12528, Oropetium_20150105_12799, Oropetium_20150105_12937, Oropetium_20150105_13062, Oropetium_20150105_13063, Oropetium_20150105_13120,
Oropetium_20150105_13398, Oropetium_20150105_13514, Oropetium_20150105_13518, Oropetium_20150105_13609, Oropetium_20150105_13711, Oropetium_20150105_13914, Oropetium_20150105_14244, Oropetium_20150105_14527, Oropetium_20150105_14590, Oropetium_20150105_14591, Oropetium_20150105_14784, Oropetium_20150105_14785, Oropetium_20150105_15356, Oropetium_20150105_15385, Oropetium_20150105_15577, Oropetium_20150105_15703, Oropetium_20150105_15746, Oropetium_20150105_15957, Oropetium_20150105_16118, Oropetium_20150105_16630, Oropetium_20150105_16727, Oropetium_20150105_17019, Oropetium_20150105_17098, Oropetium_20150105_17220, Oropetium_20150105_17454,
Oropetium_20150105_17466, Oropetium_20150105_17494, Oropetium_20150105_17553, Oropetium_20150105_17818, Oropetium_20150105_18168, Oropetium_20150105_18537, Oropetium_20150105_18731, Oropetium_20150105_19083, Oropetium_20150105_19360, Oropetium_20150105_19558, Oropetium_20150105_19641, Oropetium_20150105_19887, Oropetium_20150105_19900, Oropetium_20150105_19915, Oropetium_20150105_19951, Oropetium_20150105_19956, Oropetium_20150105_20065, Oropetium_20150105_20067, Oropetium_20150105_20165, Oropetium_20150105_20406, Oropetium_20150105_20481, Oropetium_20150105_21347, Oropetium_20150105_21627, Oropetium_20150105_21801, Oropetium_20150105_21860,
Oropetium_20150105_21861, Oropetium_20150105_21910, Oropetium_20150105_22510, Oropetium_20150105_22558, Oropetium_20150105_22689, Oropetium_20150105_22831, Oropetium_20150105_22832, Oropetium_20150105_23324, Oropetium_20150105_23366, Oropetium_20150105_23472, Oropetium_20150105_24044, Oropetium_20150105_24045, Oropetium_20150105_24217, Oropetium_20150105_24243, Oropetium_20150105_24677, Oropetium_20150105_24726, Oropetium_20150105_24937, Oropetium_20150105_25206, Oropetium_20150105_25326, Oropetium_20150105_25401, Oropetium_20150105_25587, Oropetium_20150105_25964, Oropetium_20150105_26173, Oropetium_20150105_26471, Oropetium_20150105_26881,
Oropetium_20150105_26943, Oropetium_20150105_27089, Oropetium_20150105_27189, Oropetium_20150105_27216, Oropetium_20150105_27379, Oropetium_20150105_27433, Oropetium_20150105_27555, Oropetium_20150105_27715, Oropetium_20150105_27913, Oropetium_20150105_28095

Regulon: Oropetium_20150105_22902 targets
